Lipopolysaccharide biosynthesis in Algoriphagus boritolerans DSM 17298 = JCM 18970

Class: Bacterial outer membrane biogenesis. Proteins placed by automatic annotation (unreviewed entries).

Member: 3-deoxy-8-phosphooctulonate synthase (EC 2.5.1.55). Genes: kdsA (SAMN03080598_02155, A0A1H5WMH7)
  D-arabinose 5-phosphate + phosphoenolpyruvate + H2O = 3-deoxy-alpha-D-manno-2-octulosonate-8-phosphate + phosphate [RHEA:14053]
